Organism: Colletotrichum asianum. Proteins placed by automatic annotation (unreviewed entries).

Sub-pathway: (R)-pantoate from 3-methyl-2-oxobutanoate
Step 1 of 2: 3-methyl-2-oxobutanoate hydroxymethyltransferase (EC 2.1.2.11). Genes: GQ607_009316 (A0A8H3WAE7)
  (6R)-5,10-methylene-5,6,7,8-tetrahydrofolate + 3-methyl-2-oxobutanoate + H2O = 2-dehydropantoate + (6S)-5,6,7,8-tetrahydrofolate [RHEA:11824]

Sub-pathway: (R)-pantothenate from (R)-pantoate and beta-alanine
Step 1 of 1: pantoate--beta-alanine ligase (AMP-forming) (EC 6.3.2.1). Genes: GQ607_000977 (A0A8H3WTC5)
  (R)-pantoate + beta-alanine + ATP = (R)-pantothenate + AMP + diphosphate + H(+) [RHEA:10912]

Pathway: (R)-pantothenate biosynthesis (cofactor biosynthesis) in Colletotrichum asianum.
